Phenylalanine, tyrosine and tryptophan biosynthesis - Leucobacter rhizosphaerae
KEGG pathway lrp00400
Organism: Leucobacter rhizosphaerae (Prokaryotes > Bacteria > Actinomycetota > Leucobacter)
Genes are placed on KEGG's reference pathway by orthology. The organism may not use every step.
Class: Metabolism > Amino acid metabolism

## Shikimate pathway, phosphoenolpyruvate + erythrose-4P => chorismate (module M00022, partly present)
1. Phosphoenolpyruvate + D-Erythrose 4-phosphate => 2-Dehydro-3-deoxy-D-arabino-heptonate 7-phosphate. Phosphoenolpyruvate + D-Erythrose 4-phosphate + H2O <=> 2-Dehydro-3-deoxy-D-arabino-heptonate 7-phosphate + Orthophosphate (R01826, EC 2.5.1.54). Catalysed by 3-deoxy-7-phosphoheptulonate synthase: MUN76_03850.
2. 2-Dehydro-3-deoxy-D-arabino-heptonate 7-phosphate => 3-Dehydroquinate. 2-Dehydro-3-deoxy-D-arabino-heptonate 7-phosphate <=> 3-Dehydroquinate + Orthophosphate (R03083, EC 4.2.3.4). Catalysed by 3-dehydroquinate synthase: aroB (MUN76_02185).
3. 3-Dehydroquinate <=> 3-Dehydroshikimate. 3-Dehydroquinate <=> 3-Dehydroshikimate + H2O (R03084, EC 4.2.1.10). Catalysed by 3-dehydroquinate dehydratase II: aroQ (MUN76_14490).
4. 3-Dehydroshikimate <=> Shikimate. Reaction R02413. No gene is listed for this step.
5. Shikimate => Shikimate 3-phosphate. ATP + Shikimate <=> ADP + Shikimate 3-phosphate (R02412, EC 2.7.1.71). Catalysed by shikimate kinase: MUN76_02180.
6. Shikimate 3-phosphate <=> 5-O-(1-Carboxyvinyl)-3-phosphoshikimate. Phosphoenolpyruvate + Shikimate 3-phosphate <=> Orthophosphate + 5-O-(1-Carboxyvinyl)-3-phosphoshikimate (R03460, EC 2.5.1.19). Catalysed by 3-phosphoshikimate 1-carboxyvinyltransferase: aroA (MUN76_00920).
7. 5-O-(1-Carboxyvinyl)-3-phosphoshikimate => Chorismate. 5-O-(1-Carboxyvinyl)-3-phosphoshikimate <=> Chorismate + Orthophosphate (R01714, EC 4.2.3.5). Catalysed by chorismate synthase: aroC (MUN76_02175).

## Tryptophan biosynthesis, chorismate => tryptophan (module M00023, partly present)
1. Chorismate => Anthranilate. Chorismate + Ammonia <=> Anthranilate + Pyruvate + H2O (R00985, EC 4.1.3.27). Catalysed by anthranilate synthase component I: MUN76_03615. Alternatively: Chorismate + L-Glutamine <=> Anthranilate + Pyruvate + L-Glutamate (R00986, EC 4.1.3.27). Catalysed by anthranilate synthase component I: MUN76_03615.
2. Anthranilate <=> N-(5-Phospho-D-ribosyl)anthranilate. N-(5-Phospho-D-ribosyl)anthranilate + Diphosphate <=> Anthranilate + 5-Phospho-alpha-D-ribose 1-diphosphate (R01073, EC 2.4.2.18). Catalysed by anthranilate phosphoribosyltransferase: trpD (MUN76_03135).
3. N-(5-Phospho-D-ribosyl)anthranilate <=> 1-(2-Carboxyphenylamino)-1-deoxy-D-ribulose 5-phosphate (R03509, EC 5.3.1.24). Catalysed by phosphoribosylanthranilate isomerase: MUN76_03125; phosphoribosyl isomerase A: priA (MUN76_00640).
4. 1-(2-Carboxyphenylamino)-1-deoxy-D-ribulose 5-phosphate <=> Indoleglycerol phosphate. 1-(2-Carboxyphenylamino)-1-deoxy-D-ribulose 5-phosphate <=> Indoleglycerol phosphate + CO2 + H2O (R03508, EC 4.1.1.48). Catalysed by indole-3-glycerol phosphate synthase: trpC (MUN76_03600).
5. Indoleglycerol phosphate <=> L-Tryptophan. L-Serine + Indoleglycerol phosphate <=> L-Tryptophan + D-Glyceraldehyde 3-phosphate + H2O (R02722, EC 4.2.1.20). Catalysed by tryptophan synthase alpha chain: trpA (MUN76_03590), MUN76_10505; tryptophan synthase beta chain: trpB (MUN76_03595), trpB (MUN76_03665).

## Phenylalanine biosynthesis, chorismate => phenylpyruvate => phenylalanine (module M00024, partly present)
1. Chorismate <=> Prephenate (R01715, EC 5.4.99.5). Catalysed by chorismate mutase: MUN76_08525.
2. Prephenate => Phenylpyruvate. Prephenate <=> Phenylpyruvate + H2O + CO2 (R01373, EC 4.2.1.51). Catalysed by prephenate dehydratase: pheA (MUN76_07570).
3. Phenylpyruvate <=> L-Phenylalanine. L-Phenylalanine + 2-Oxoglutarate <=> Phenylpyruvate + L-Glutamate (R00694, EC 2.6.1.9). Catalysed by histidinol-phosphate aminotransferase: MUN76_00625, MUN76_09725, hisC (MUN76_10470), hisC (MUN76_10975), hisC (MUN76_11550).

## Tyrosine biosynthesis, chorismate => HPP => tyrosine (module M00025, partly present)
1. Chorismate <=> Prephenate. Reaction R01715 (MUN76_08525), as in step 1 of module M00024.
2. Prephenate <=> 3-(4-Hydroxyphenyl)pyruvate. Prephenate + NAD+ <=> 3-(4-Hydroxyphenyl)pyruvate + CO2 + NADH + H+ (R01728, EC 1.3.1.12). Catalysed by prephenate dehydrogenase: MUN76_06190.
3. 3-(4-Hydroxyphenyl)pyruvate <=> L-Tyrosine. L-Tyrosine + 2-Oxoglutarate <=> 3-(4-Hydroxyphenyl)pyruvate + L-Glutamate (R00734, EC 2.6.1.9). Catalysed by histidinol-phosphate aminotransferase: MUN76_00625, MUN76_09725, hisC.

## Further reactions
* L-Arogenate => L-Phenylalanine. L-Arogenate <=> L-Phenylalanine + H2O + CO2 (R00691, EC 4.2.1.51). Catalysed by prephenate dehydratase: pheA.
* Indoleglycerol phosphate <=> Indole. Indoleglycerol phosphate <=> Indole + D-Glyceraldehyde 3-phosphate (R02340, EC 4.2.1.20). Catalysed by tryptophan synthase alpha chain: trpA, MUN76_10505; tryptophan synthase beta chain: trpB.
* Indole => L-Tryptophan. L-Serine + Indole <=> L-Tryptophan + H2O (R00674, EC 4.2.1.20). Catalysed by tryptophan synthase alpha chain: trpA, MUN76_10505; tryptophan synthase beta chain: trpB.
